Protein lipoylation via endogenous pathway in Grimontia sedimenti

Class: Protein modification. Proteins placed by automatic annotation (unreviewed entries).

Sub-pathway: protein N(6)-(lipoyl)lysine from octanoyl-[acyl-carrier-protein]
Step 1 of 2: lipoyl(octanoyl) transferase (EC 2.3.1.181). Genes: lipB (G5S52_18595, A0A6M1RAJ2)
  octanoyl-[ACP] + L-lysyl-[protein] = N(6)-octanoyl-L-lysyl-[protein] + holo-[ACP] + H(+) [RHEA:17665]
Step 2 of 2: lipoyl synthase (EC 2.8.1.8). Genes: lipA (G5S52_18600, A0A6M1RH39)
  [[Fe-S] cluster scaffold protein carrying a second [4Fe-4S](2+) cluster] + N(6)-octanoyl-L-lysyl-[protein] + 2 oxidized [2Fe-2S]-[ferredoxin] + 2 S-adenosyl-L-methionine + 4 H(+) = [[Fe-S] cluster scaffold protein] + N(6)-[(R)-dihydrolipoyl]-L-lysyl-[protein] + 4 Fe(3+) + 2 hydrogen sulfide + 2 5'-deoxyadenosine + 2 L-methionine + 2 reduced [2Fe-2S]-[ferredoxin] [RHEA:16585]
